2588991.3 (emmamglass/ProbioticsAndWomensHealth): Naphthalene degradation
Organism: Streptococcus symci
8 reactions and 6 genes.
The model file names no subsystems; reactions are grouped by the subsystem or pathway that their identifiers have in BiGG, VMH, KEGG or MetaCyc, so a group may be only a fragment of its pathway.
Gene identifiers with a prefix, such as smb:smi_0275, appear to be sequence matches in KEGG and can belong to other species.

- (2-Naphthyl)methanol + NAD <-> 2-Naphthaldehyde + NADH + H+ in the cytosol. Alcohol:Nad+ Oxidoreductase (EC 1.1.1.1), encoded by smb:smi_0275 or smb:smi_0231 or std:SPPN_10495 or lpl:lp_0082 or spn:SP_1855.
- 1-Naphthalenemethanol + NAD <-> 1-Naphthaldehyde + NADH + H+ in the cytosol. 1-Hydroxymethylnaphthalene:Nad+ Oxidoreductase (EC 1.1.1.1), encoded by smb:smi_0275 or smb:smi_0231 or std:SPPN_10495 or lpl:lp_0082 or spn:SP_1855.
- 2-Methylnaphthalene + NADH + O2 + H+ -> cis-1,2-Dihydroxy-1,2-dihydro-7-methylnaphthalene + NAD in the cytosol. naphthalene,NADH:oxygen oxidoreductase (1,2-hydroxylating) (EC 1.14.12.12), encoded by alt:ambt_18035.
- 1-Methylnaphthalene + NADH + O2 + H+ -> cis-1,2-Dihydroxy-1,2-dihydro-8-methylnaphthalene + NAD in the cytosol. naphthalene,NADH:oxygen oxidoreductase (1,2-hydroxylating) (EC 1.14.12.12), encoded by alt:ambt_18035.
- NADH + O2 + H+ + (2-Naphthyl)methanol -> cis-1,2-Dihydroxy-1,2-dihydro-7-hydroxymethylnaphthalene + NAD in the cytosol. naphthalene,NADH:oxygen oxidoreductase (1,2-hydroxylating) (EC 1.14.12.12), encoded by alt:ambt_18035.
- SALC + NADPH + O2 + H+ -> Gentisate + H2O + NADP in the cytosol. Salicylate,Nadph:Oxygen Oxidoreductase (5-Hydroxylating) (EC 1.14.13.-), encoded by alt:ambt_18035.
- NADH + O2 + H+ + SALC -> H2O + NAD + Gentisate in the cytosol. rxn07523 (EC 1.14.13.-, 1.14.13.172), encoded by alt:ambt_18035.
- Naphthalene + NADH + O2 + H+ -> cis-1,2-Dihydronaphthalene-1,2-diol + NAD in the cytosol. naphthalene,NADH:oxygen oxidoreductase (1,2-hydroxylating) (EC 1.14.12.12), encoded by alt:ambt_18035.